EMBL GEMs Chishuiella changwenlii DSM 27989: Lipopolysaccharide Biosynthesis / Recycling
Organism: Chishuiella changwenlii DSM 27989
51 reactions and 22 genes.
The model file names no subsystems; reactions are grouped by the subsystem or pathway that their identifiers have in BiGG, VMH, KEGG or MetaCyc, so a group may be only a fragment of its pathway.

1. 3-deoxy -D-manno-octulosonic -acid 8-phosphate synthase (KDOPS), EC 2.5.1.55
   D-Arabinose 5-phosphate + H2O + Phosphoenolpyruvate -> 3-Deoxy-D-manno-octulosonate 8-phosphate + Phosphate  (cytosol)
   Genes: WP_072930681.1

2. 3-deoxy-manno-octulosonate-8-phosphatase (KDOPP), EC 3.1.3.45
   H2O + 3-Deoxy-D-manno-octulosonate 8-phosphate -> 3-Deoxy-D-manno-2-octulosonate + Phosphate  (cytosol)
   Genes: WP_072934097.1

3. 3-deoxy-manno-octulosonate cytidylyltransferase (KDOCT2), EC 2.7.7.38
   CTP + 3-Deoxy-D-manno-2-octulosonate -> CMP-3-deoxy-D-manno-octulosonate + Diphosphate  (cytosol)
   Genes: WP_072930817.1

4. 3-deoxy-D-manno-octulosonic acid transferase (MOAT), EC 2.4.99.12
   CMP-3-deoxy-D-manno-octulosonate + 2,3,2'3'-Tetrakis(beta-hydroxymyristoyl)-D-glucosaminyl-1,6-beta-D-glucosamine 1,4'-bisphosphate -> CMP + H+ + KDO-lipid IV(A)  (cytosol)
   Genes: WP_083580286.1

5. 3-deoxy-D-manno-octulosonic acid transferase (MOAT2), EC 2.4.99.13
   CMP-3-deoxy-D-manno-octulosonate + KDO-lipid IV(A) -> CMP + H+ + KDO(2)-lipid IV(A)  (cytosol)
   Genes: WP_083580286.1

6. Endotoxin Synthesis (lauroyl transferase) (EDTXS1), EC 2.3.1.241
   Dodecanoyl-ACP (n-C12:0ACP) + KDO(2)-lipid IV(A) -> Acyl carrier protein + KDO(2)-lipid IV(A) with laurate  (cytosol)

7. UDP-N-acetylglucosamine acyltransferase (UAGAAT), EC 2.3.1.129
   (R)-3-Hydroxytetradecanoyl-[acyl-carrier protein] + UDP-N-acetyl-D-glucosamine <-> Acyl carrier protein + UDP-3-O-(3-hydroxytetradecanoyl)-N-acetylglucosamine  (cytosol)
   Genes: WP_072933175.1 or (WP_072932818.1 and WP_072933175.1)

8. UDP-3-O-acetylglucosamine deacetylase (UHGADA), EC 3.5.1.108
   H2O + UDP-3-O-(3-hydroxytetradecanoyl)-N-acetylglucosamine -> Acetate + UDP-3-O-(3-hydroxytetradecanoyl)-D-glucosamine  (cytosol)
   Genes: WP_072933131.1

9. UDP-3-O-(3-hydroxymyristoyl)glucosamine acyltransferase (U23GAAT), EC 2.3.1.191
   (R)-3-Hydroxytetradecanoyl-[acyl-carrier protein] + UDP-3-O-(3-hydroxytetradecanoyl)-D-glucosamine -> Acyl carrier protein + H+ + UDP-2,3-bis(3-hydroxytetradecanoyl)glucosamine  (cytosol)
   Genes: WP_072933133.1

10. Lipid A disaccaride synthase (LPADSS), EC 2.4.1.182
   2,3-Bis(3-hydroxytetradecanoyl)-beta-D-glucosaminyl 1-phosphate + UDP-2,3-bis(3-hydroxytetradecanoyl)glucosamine -> H+ + Lipid A Disaccharide + UDP  (cytosol)
   Genes: WP_072932622.1

11. Tetraacyldisaccharide 4'kinase (TDSK), EC 2.7.1.130
   ATP + Lipid A Disaccharide -> ADP + H+ + 2,3,2'3'-Tetrakis(beta-hydroxymyristoyl)-D-glucosaminyl-1,6-beta-D-glucosamine 1,4'-bisphosphate  (cytosol)
   Genes: WP_072933758.1

12. UDP-sugar hydrolase (USHD), EC 3.6.1.54
   H2O + UDP-2,3-bis(3-hydroxytetradecanoyl)glucosamine -> 2 H+ + 2,3-Bis(3-hydroxytetradecanoyl)-beta-D-glucosaminyl 1-phosphate + UMP  (cytosol)
   Genes: WP_072931094.1 or WP_072932114.1

13. Endotoxin Synthesis (myristoyl transferase) (EDTXS2), EC 2.3.1.243
   KDO(2)-lipid IV(A) with laurate + Myristoyl-ACP (n-C14:0ACP) -> Acyl carrier protein + KDO(2)-lipid (A)  (cytosol)

14. Heptosyltransferase I (LPS core synthesis) (HEPT1), EC 2.4
   ADP-L-glycero-D-manno-heptose + KDO(2)-lipid (A) -> ADP + H+ + Heptosyl-kdo2-lipidA  (cytosol)

15. Heptosyltransferase II (LPS core synthesis) (HEPT2), EC 2
   ADP-L-glycero-D-manno-heptose + Heptosyl-kdo2-lipidA -> ADP + H+ + Heptosyl-heptosyl-kdo2-lipidA  (cytosol)
   Genes: WP_072932074.1

16. LPS heptose kinase I (LPS core synthesis) (HEPK1)
   ATP + Heptosyl-heptosyl-kdo2-lipidA -> ADP + H+ + Phospho-heptosyl-heptosyl-kdo2-lipidA  (cytosol)

17. Heptosyltransferase III (LPS core synthesis) (HEPT3)
   ADP-L-glycero-D-manno-heptose + Phospho-heptosyl-heptosyl-kdo2-lipidA -> ADP + H+ + Heptosyl-phospho-heptosyl-heptosyl-kdo2-lipidA  (cytosol)

18. LPS heptose kinase II (LPS core synthesis) (HEPK2)
   ATP + Heptosyl-phospho-heptosyl-heptosyl-kdo2-lipidA -> ADP + H+ + Phospho-heptosyl-phospho-heptosyl-heptosyl-kdo2-lipidA  (cytosol)

19. 3-deoxy-D-manno-octulosonic acid transferase III (LPS core biosynthesis) (MOAT3C)
   CMP-3-deoxy-D-manno-octulosonate + Phospho-heptosyl-phospho-heptosyl-heptosyl-kdo2-lipidA -> CMP + H+ + Kdo-phospho-heptosyl-phospho-heptosyl-heptosyl-kdo2-lipidA  (cytosol)

20. Rhamnosyltransferase I (LPS core biosynthesis) (RHAT1)
   DTDP-L-rhamnose + Kdo-phospho-heptosyl-phospho-heptosyl-heptosyl-kdo2-lipidA -> DTDP + H+ + Inner core oligosaccharide lipid A (E coli)  (cytosol)

21. Glucosyltransferase I (LPS core synthesis) (GLCTR1)
   Inner core oligosaccharide lipid A (E coli) + UDPglucose -> Glucosyl-inner core oligosaccharide lipid A + H+ + UDP  (cytosol)

22. Galactosyltransferase I (LPS core synthesis) (GALT1)
   Glucosyl-inner core oligosaccharide lipid A + UDPglucose -> Galactosyl-glucosyl-inner core oligosaccharide lipid A + H+ + UDP  (cytosol)

23. Glucosyltransferase II (LPS core synthesis) (GLCTR2)
   Galactosyl-glucosyl-inner core oligosaccharide lipid A + UDPglucose -> Glucosyl-galactosyl-glucosyl-inner core oligosaccharide lipid A + H+ + UDP  (cytosol)

24. Glucosyltransferase III (LPS core synthesis) (GLCTR3)
   Glucosyl-galactosyl-glucosyl-inner core oligosaccharide lipid A + UDPglucose -> Glucosyl-glucosyl-galactosyl-glucosyl-inner core oligosaccharide lipid A + H+ + UDP  (cytosol)

25. Heptosyltransferase IV (LPS core synthesis) (HEPT4), EC 2.4.1.56
   ADP-L-glycero-D-manno-heptose + Glucosyl-glucosyl-galactosyl-glucosyl-inner core oligosaccharide lipid A -> ADP + Core oligosaccharide lipid A + H+  (cytosol)

26. Core oligosaccharide lipid A transport via ABC system (periplasm) (COLIPAabcpp)
   ATP [cytosol] + Core oligosaccharide lipid A [cytosol] + H2O [cytosol] -> ADP [cytosol] + H+ [cytosol] + Phosphate [cytosol] + Core oligosaccharide lipid A [periplasm]
   Genes: WP_072932615.1 or WP_072933455.1

27. Core oligosaccharide lipid A transport via vector (periplasm to extracellular) (COLIPAtex)
   Core oligosaccharide lipid A [periplasm] -> Core oligosaccharide lipid A [extracellular space]

28. O16 anitgen (x4) ligase (periplasm) (O16A4Lpp)
   Core oligosaccharide lipid A + (O16 antigen)x4 undecaprenyl diphosphate -> H+ + (O16 antigen)x4 core oligosaccharide lipid A + Undecaprenyl diphosphate  (periplasm)

29. O16 antigen (x4) core oligosaccharide lipid A transport (periplasm to extracellular) (O16A4COLIPAtex)
   (O16 antigen)x4 core oligosaccharide lipid A [periplasm] -> (O16 antigen)x4 core oligosaccharide lipid A [extracellular space]

30. Lipid A transport via ABC system (periplasm) (LIPAabcpp)
   ATP [cytosol] + H2O [cytosol] + KDO(2)-lipid (A) [cytosol] -> ADP [cytosol] + H+ [cytosol] + Phosphate [cytosol] + KDO(2)-lipid (A) [periplasm]
   Genes: WP_072932615.1 or WP_072933455.1

31. Phosphoethanolamine transferase (c-C16:1) (PETNT161pp)
   KDO(2)-lipid (A) + Phosphatidylethanolamine (dihexadec-9enoyl, n-C16:1) -> 1,2-Diacyl-sn-glycerol (dihexadec-9-enoyl, n-C16:1) + Phosphoethanolamine KDO(2)-lipid (A)  (periplasm)
   Genes: WP_072934045.1

32. Phosphoethanolamine lipid A transport via vector (periplasm to extracellular) (ENLIPAtex)
   Phosphoethanolamine KDO(2)-lipid (A) [periplasm] -> Phosphoethanolamine KDO(2)-lipid (A) [extracellular space]

33. Phosphoethanolamine transferase (c-C16:1) (PETNT181pp)
   KDO(2)-lipid (A) + Phosphatidylethanolamine (dioctadec-11-enoyl, n-C18:1) -> 1,2-Diacyl-sn-glycerol (dioctadec-11-enoyl, n-C18:1) + Phosphoethanolamine KDO(2)-lipid (A)  (periplasm)
   Genes: WP_072934045.1

34. Endotoxin Synthesis (palmitoleoyl ACP) (EDTXS3)
   Cis-hexadec-9-enoyl-[acyl-carrier protein] (n-C16:1) + KDO(2)-lipid IV(A) -> Acyl carrier protein + KDO(2)-lipid IV(A) with palmitoleoyl  (cytosol)
   Genes: WP_072929432.1

35. Endotoxin Synthesis (myristoyl transferase) (EDTXS4)
   KDO(2)-lipid IV(A) with palmitoleoyl + Myristoyl-ACP (n-C14:0ACP) -> Acyl carrier protein + Cold adapted KDO(2)-lipid (A)  (cytosol)

36. Lipid (cold) A transport via ABC system (periplasm) (LIPACabcpp)
   ATP [cytosol] + H2O [cytosol] + Cold adapted KDO(2)-lipid (A) [cytosol] -> ADP [cytosol] + H+ [cytosol] + Phosphate [cytosol] + Cold adapted KDO(2)-lipid (A) [periplasm]
   Genes: WP_072932615.1 or WP_072933455.1

37. Cold lipid A transport via vector (periplasm to extracellular) (CLIPAtex)
   Cold adapted KDO(2)-lipid (A) [periplasm] -> Cold adapted KDO(2)-lipid (A) [extracellular space]

38. Rhamanosyl-N-acetylglucosamyl-undecaprenyl diphosphate O-acetyltransferase (LPS O16 antigen biosynthesis) (O16AT)
   Acetyl-CoA + Rhamanosyl-N-acetylglucosamyl-undecaprenyl diphosphate -> O-acetyl-rhamanosyl-N-acetylglucosamyl-undecaprenyl diphosphate + Coenzyme A  (cytosol)
   Genes: WP_072933089.1

39. Glucosyltransferase I (LPS O16 antigen biosynthesis) (O16GLCT1)
   O-acetyl-rhamanosyl-N-acetylglucosamyl-undecaprenyl diphosphate + UDPglucose -> Glucosyl-O-acetyl-rhamanosyl-N-acetylglucosamyl-undecaprenyl diphosphate + H+ + UDP  (cytosol)

40. Galactofuranosyltransferase (LPS O16 antigen biosynthesis) (O16GALFT)
   Glucosyl-O-acetyl-rhamanosyl-N-acetylglucosamyl-undecaprenyl diphosphate + UDP-D-galacto-1,4-furanose -> Galactofuranosyl-glucosyl-O-acetyl-rhamanosyl-N-acetylglucosamyl-undecaprenyl diphosphate + H+ + UDP  (cytosol)

41. Glucosyltransferase II (LPS O16 antigen biosynthesis) (O16GLCT2)
   Galactofuranosyl-glucosyl-O-acetyl-rhamanosyl-N-acetylglucosamyl-undecaprenyl diphosphate + UDPglucose -> H+ + O16 antigen undecaprenyl diphosphate + UDP  (cytosol)

42. O16 antigen (flippase, cytoplasm to periplasm) (O16AUNDtpp)
   O16 antigen undecaprenyl diphosphate [cytosol] -> O16 antigen undecaprenyl diphosphate [periplasm]
   Genes: WP_083580357.1

43. O16 antigen polymerase (periplasm) (O16AP1pp)
   2 O16 antigen undecaprenyl diphosphate -> H+ + (O16 antigen)x2 undecaprenyl diphosphate + Undecaprenyl diphosphate  (periplasm)

44. O16 antigen polymerase (periplasm) (O16AP2pp)
   (O16 antigen)x2 undecaprenyl diphosphate + O16 antigen undecaprenyl diphosphate -> H+ + (O16 antigen)x3 undecaprenyl diphosphate + Undecaprenyl diphosphate  (periplasm)

45. O16 antigen polymerase (periplasm) (O16AP3pp)
   (O16 antigen)x3 undecaprenyl diphosphate + O16 antigen undecaprenyl diphosphate -> H+ + (O16 antigen)x4 undecaprenyl diphosphate + Undecaprenyl diphosphate  (periplasm)

46. Sedoheptulose 7-phosphate isomerase (S7PI), EC 5.3.1.28
   Sedoheptulose 7-phosphate -> D-Glycero-D-manno-heptose 7-phosphate  (cytosol)

47. D-glycero-D-manno-heptose 7-phosphate kinase (GMHEPK)
   ATP + D-Glycero-D-manno-heptose 7-phosphate -> ADP + D-Glycero-D-manno-heptose 1,7-bisphosphate + H+  (cytosol)
   Genes: WP_072928943.1 or WP_072932808.1

48. D-glycero-D-manno-heptose 1,7-bisphosphate phosphatase (GMHEPPA)
   D-Glycero-D-manno-heptose 1,7-bisphosphate + H2O -> D-Glycero-D-manno-heptose 1-phosphate + Phosphate  (cytosol)

49. D-glycero-D-manno-hepose 1-phosphate adenyltransferase (GMHEPAT), EC 2.7.7.70
   ATP + D-Glycero-D-manno-heptose 1-phosphate + H+ -> ADP-D-glycero-D-manno-heptose + Diphosphate  (cytosol)
   Genes: WP_072928943.1 or WP_072932808.1

50. ADP-D-glycero-D-manno-heptose epimerase (AGMHE), EC 5.1.3.20
   ADP-D-glycero-D-manno-heptose -> ADP-L-glycero-D-manno-heptose  (cytosol)
   Genes: WP_072930254.1

51. Undecaprenyl phosphate transport (cytoplasm to periplasm) (UDCPPtppi)
   Undecaprenyl phosphate [periplasm] -> Undecaprenyl phosphate [cytosol]